EMBL GEMs Enteractinococcus helveticum UASWS1574: Oxidative Phosphorylation
Organism: Enteractinococcus helveticum UASWS1574
11 reactions and 23 genes.
The model file names no subsystems; reactions are grouped by the subsystem or pathway that their identifiers have in BiGG, VMH, KEGG or MetaCyc, so a group may be only a fragment of its pathway.

1. Cytochrome oxidase bd (ubiquinol-8: 2 protons) (CYTBD)
   2 H+ [cytosol] + 0.5 O2 [cytosol] + Ubiquinol-8 [cytosol] -> H2O [cytosol] + Ubiquinone-8 [cytosol] + 2 H+ [extracellular space]
   Genes: WP_043057909.1 and WP_043057910.1 and WP_052504866.1

2. L-Lactate dehydrogenase (ubiquinone) (L_LACD2), EC 1.1.2.3
   L-Lactate + Ubiquinone-8 -> Pyruvate + Ubiquinol-8  (cytosol)
   Genes: WP_043057384.1

3. Pyruvate oxidase (POX)
   H2O + Pyruvate + Ubiquinone-8 -> Acetate + CO2 + Ubiquinol-8  (cytosol)
   Genes: WP_043056087.1 or WP_043058182.1

4. NADPH Quinone Reductase (Ubiquinone-8) (NADPHQR2)
   H+ + Nicotinamide adenine dinucleotide phosphate - reduced + Ubiquinone-8 -> Nicotinamide adenine dinucleotide phosphate + Ubiquinol-8  (cytosol)
   Genes: WP_082911874.1

5. Nitrate reductase (Ubiquinol-8) (NO3R1)
   2 H+ [cytosol] + Nitrate [cytosol] + Ubiquinol-8 [cytosol] -> H2O [cytosol] + Nitrite [cytosol] + Ubiquinone-8 [cytosol] + 2 H+ [extracellular space]
   Genes: WP_043057721.1 and WP_043057722.1 and WP_043057723.1 and WP_067605672.1

6. QRr
   H+ + Nicotinamide adenine dinucleotide phosphate - reduced + Ubiquinone -> Nicotinamide adenine dinucleotide phosphate + Ubiquinol  (cytosol)
   Genes: WP_082911506.1

7. Thioredoxin reductase (NADPH) (TRDR), EC 1.8.1.9
   H+ + Nicotinamide adenine dinucleotide phosphate - reduced + Oxidized thioredoxin -> Nicotinamide adenine dinucleotide phosphate + Reduced thioredoxin  (cytosol)
   Genes: WP_043055817.1 or WP_043058674.1 or WP_082911807.1 or WP_082911837.1

8. CYO1a
   2 H+ [cytosol] + 2 Ferricytochrome c [cytosol] + Ubiquinol [cytosol] -> 2 H+ [extracellular space] + 2 Ferrocytochrome c C42H53FeN8O6S2 [cytosol] + Ubiquinone [cytosol]
   Genes: WP_043058247.1 and WP_043058248.1 and WP_043058249.1

9. CYO1b
   0.5 O2 + 2 Ferrocytochrome c C42H53FeN8O6S2 -> H2O + 2 Ferricytochrome c  (cytosol)
   Genes: WP_043057976.1 and WP_043058294.1 and WP_082911664.1 and WP_082911757.1

10. L-Lactate dehydrogenase (menaquinone) (L_LACD3), EC 1.1.2.3
   L-Lactate + Menaquinone 8 -> Menaquinol 8 + Pyruvate  (cytosol)
   Genes: WP_043057384.1

11. Nitrate reductase (Menaquinol-8) (NO3R2)
   2 H+ [cytosol] + Menaquinol 8 [cytosol] + Nitrate [cytosol] -> H2O [cytosol] + Menaquinone 8 [cytosol] + Nitrite [cytosol] + 2 H+ [extracellular space]
   Genes: WP_043057721.1 and WP_043057722.1 and WP_043057723.1 and WP_067605672.1